MapMan bin: Protein homeostasis > ubiquitin-proteasome system > ubiquitin-fold protein conjugation > SUMO conjugation (sumoylation) > SUMO activating E1 heterodimer
Species: Tripterygium wilfordii
Database: MapMan bin assignment (PLAZA 5.0)
Identifier: 19.2.2.2.2
Parent bin: Protein homeostasis > ubiquitin-proteasome system > ubiquitin-fold protein conjugation > SUMO conjugation (sumoylation)
Child terms with annotated genes: Protein homeostasis > ubiquitin-proteasome system > ubiquitin-fold protein conjugation > SUMO conjugation (sumoylation) > SUMO activating E1 heterodimer > small component SAE1 (1); Protein homeostasis > ubiquitin-proteasome system > ubiquitin-fold protein conjugation > SUMO conjugation (sumoylation) > SUMO activating E1 heterodimer > large component SAE2 (2)

Protein homeostasis > ubiquitin-proteasome system > ubiquitin-fold protein conjugation > SUMO conjugation (sumoylation) > SUMO activating E1 heterodimer > small component SAE1 (1):
TWI23G1308

Protein homeostasis > ubiquitin-proteasome system > ubiquitin-fold protein conjugation > SUMO conjugation (sumoylation) > SUMO activating E1 heterodimer > large component SAE2 (2):
- TWI31G0084
- TWI79G1546
